L-valine biosynthesis in Alkalibacterium gilvum

Class: Amino-acid biosynthesis. Proteins placed by automatic annotation (unreviewed entries).

Sub-pathway: L-valine from pyruvate
Step 4 of 4: branched-chain-amino-acid transaminase (EC 2.6.1.42). Genes: SAMN04488113_11531 (A0A1H6TA43)
  L-leucine + 2-oxoglutarate = 4-methyl-2-oxopentanoate + L-glutamate [RHEA:18321]
  L-valine + 2-oxoglutarate = 3-methyl-2-oxobutanoate + L-glutamate [RHEA:24813]
  L-isoleucine + 2-oxoglutarate = (S)-3-methyl-2-oxopentanoate + L-glutamate [RHEA:24801]
